L-valine degradation in Microbacterium bovistercoris

Class: Amino-acid degradation. Proteins placed by automatic annotation (unreviewed entries).

Member: 3-hydroxyisobutyrate dehydrogenase (EC 1.1.1.31). Genes: mmsB (DY023_04575, A0A371NWY6)
  3-hydroxy-2-methylpropanoate + NAD(+) = 2-methyl-3-oxopropanoate + NADH + H(+) [RHEA:17681]
